Inositol phosphate metabolism in Burkholderia thailandensis (strain E264 / ATCC 700388 / DSM 13276 / CIP 106301)
Subsystem of Path2Models BMID000000141841, a genome-scale metabolic model of Burkholderia thailandensis (strain E264 / ATCC 700388 / DSM 13276 / CIP 106301). It holds 16 reactions and 22 genes.
The model assigns no subsystems; reactions are grouped by the KEGG pathway of their KEGG reaction, so a group may be only a fragment of its pathway. Arrows are two-way because the pipeline did not curate directions.

reaction | equation | compartment | EC | gene rule | PMID
D-glyceraldehyde-3-phosphate aldose-ketose-isomerase | glycerone phosphate <-> D-glyceraldehyde 3-phosphate | intracellular | 5.3.1.1 | tpiA or MetaCyc_GJMY_1058_MONOMER | -
1D-myo-Inositol 4-phosphate phosphohydrolase | H2O + 1D-myo-inositol 4-phosphate(2-) <-> myo-inositol + phosphate | intracellular | 3.1.3.25 | BTH_RS22100 | -
1D-myo-Inositol 3-phosphate phosphohydrolase | H2O + 1D-myo-inositol 3-phosphate(2-) <-> myo-inositol + phosphate | intracellular | 3.1.3.25 | BTH_RS22100 or MetaCyc_GJMY_1935_MONOMER | -
myo-Inositol:NAD+ 2-oxidoreductase | H(+) + NADH(2-) + 2,4,6/3,5-pentahydroxycyclohexanone <-> myo-inositol + NAD(+) | intracellular | 1.1.1.18 | BTH_RS25655 or iolG | -
1D-myo-Inositol 1-phosphate phosphohydrolase | H2O + 1D-myo-inositol 1-phosphate(2-) <-> myo-inositol + phosphate | intracellular | 3.1.3.25 | BTH_RS22100 | -
3-Oxopropanoate:NAD+ oxidoreductase (decarboxylating, CoA-acetylating) | CoA + 3-oxopropanoate + NAD(+) <-> NADH(2-) + CO(2) + acetyl-CoA(4-) | intracellular | 1.2.1.-, 1.2.1.18, 1.2.1.27 | BTH_RS29135 or BTH_RS08485 or BTH_RS09230 or MetaCyc_GJMY_5000_MONOMER | -
3-Oxopropanoate:NADP+ oxidoreductase (decarboxylating, CoA-acetylating) | CO(2) + acetyl-CoA(4-) + NADPH <-> CoA + 3-oxopropanoate + NADP(+) | intracellular | 1.2.1.-, 1.2.1.18 | BTH_RS29135 or BTH_RS08485 or BTH_RS09230 | -
D-chiro-inositol:NAD+ oxidoreductase | H(+) + NADH(2-) + 2D-2,3,5/4,6-pentahydroxycyclohexanone <-> 1D-chiro-inositol + NAD(+) | intracellular | 1.1.1.18, 1.1.1.n6 | BTH_RS25655 or iolG | -
2,4,6/3,5-Pentahydroxycyclohexanone hydro-lyase | H(+) + 3D-3,5/4-trihydroxycyclohexane-1,2-dione + H2O <-> 2,4,6/3,5-pentahydroxycyclohexanone | intracellular | 4.2.1.44 | iolE | -
3D-(3,5/4)-Trihydroxycyclohexane-1,2-dione acylhydrolase (decyclizing) | H(+) + 3D-3,5/4-trihydroxycyclohexane-1,2-dione + H2O <-> H(+) + 5-deoxy-D-glucuronate | intracellular | 3.7.1.-, 3.7.1.n2 | iolD | -
5-Deoxy-glucuranate isomerase | 5-dehydro-2-deoxy-D-gluconate <-> 5-deoxy-D-glucuronate | intracellular | 5.3.1.-, 5.3.1.n1 | iolB | -
ATP:5-dehydro-2-deoxy-D-gluconate 6-phosphotransferase | H(+) + 6-phosphonato-5-dehydro-2-deoxy-D-gluconate(3-) + ADP <-> 5-dehydro-2-deoxy-D-gluconate + ATP | intracellular | 2.7.1.92 | BTH_RS25685 | -
1D-myo-inositol-3-phosphate lyase (isomerizing) | beta-D-glucose 6-phosphate(2-) <-> 1D-myo-inositol 3-phosphate(2-) | intracellular | 5.5.1.4 | - | -
1-Phosphatidyl-1D-myo-inositol-4,5-bisphosphate inositoltrisphosphohydrolase | H2O + 1-phosphatidyl-1D-myo-inositol 3,4-bisphosphate <-> H(+) + 1D-myo-inositol 1,4,5-trisphosphate + 1,2-diacyl-sn-glycerol | intracellular | 3.1.4.11 | MetaCyc_GJMY_3422_MONOMER | -
1-Phosphatidyl-D-myo-inositol inositolphosphohydrolase | H2O + a 1-phosphatidyl-1D-myo-inositol <-> 1,2-diacyl-sn-glycerol + 1D-myo-inositol 1-phosphate(2-) | intracellular | 3.1.4.3, 4.6.1.13 | BTH_RS13800 or BTH_RS21195 or BTH_RS25820 or BTH_RS00400 or BTH_RS05665 or BTH_RS08375 | -
ATP:1-phosphatidyl-1D-myo-inositol 3-phosphotransferase | H(+) + 1-phosphatidyl-1D-myo-inositol 5-phosphate(3-) + ADP <-> ATP + a 1-phosphatidyl-1D-myo-inositol | intracellular | 2.7.1.137 | MetaCyc_GJMY_2763_MONOMER | -